# RNA biosynthesis > transcriptional regulation > transcriptional co-activator (BET/GTE)

Organism: Brassica oleracea
Source: MapMan bin assignment (PLAZA 5.0)

Genes assigned to this bin (15):
BolC2t09111H, BolC2t10796H, BolC3t13046H, BolC3t18276H, BolC3t18583H, BolC4t22977H, BolC5t29226H, BolC5t30318H, BolC7t44147H, BolC7t45206H, BolC8t47035H, BolC8t49454H, BolC8t51912H, BolC8t52658H, BolC9t53841H

Identifier: 15.5.52
Parent bin: RNA biosynthesis > transcriptional regulation
